Organism: Pseudomonas oryzae. Proteins placed by automatic annotation (unreviewed entries).

Sub-pathway: betaine from betaine aldehyde
Step 1 of 1: betaine-aldehyde dehydrogenase (EC 1.2.1.8); choline dehydrogenase (EC 1.1.99.1). Genes: betA (SAMN05216221_4160, A0A1H1ZA64)
  betaine aldehyde + NAD(+) + H2O = glycine betaine + NADH + 2 H(+) [RHEA:15305]
  choline + A = betaine aldehyde + AH2 [RHEA:17433]
Step 1 of 1: betaine-aldehyde dehydrogenase (EC 1.2.1.8). Genes: betB (SAMN05216221_4161, A0A1H1ZA45)
  betaine aldehyde + NAD(+) + H2O = glycine betaine + NADH + 2 H(+) [RHEA:15305]
  betaine aldehyde + NADP(+) + H2O = glycine betaine + NADPH + 2 H(+) [RHEA:30067]

Not placed at a step:
Other members. Genes: betI (SAMN05216221_4162, A0A1H1Z9V6)

Pathway: betaine biosynthesis via choline pathway (amine and polyamine biosynthesis) in Pseudomonas oryzae.
